EMBL GEMs Actinomadura latina NBRC 106108: Glucan Metabolism
Organism: Actinomadura latina NBRC 106108
5 reactions and 3 genes.
The model file names no subsystems; reactions are grouped by the subsystem or pathway that their identifiers have in BiGG, VMH, KEGG or MetaCyc, so a group may be only a fragment of its pathway.

1. Glucan hydrolysis by beta-1,4- and beta-1,3 glucosidase (GLS)
   3 H2O + Beta-1,3/1,4-glucan (Barley, n=4, Glc beta1->3,4 Glc) -> 4 D-Glucose  (cytosol)
   Genes: WP_067631389.1 or WP_067637227.1

2. Glucan hydrolysis by beta-1,4- and beta-1,3 glucosidase (GLS2)
   5 H2O + Beta-1,3/1,4-glucan (Barley, n=6, Glc beta1->3,4 Glc) -> 6 D-Glucose  (cytosol)
   Genes: WP_067631389.1 or WP_067637227.1

3. Glucan hydrolysis by beta-1,4- and beta-1,3 glucosidase (GLS2e)
   249 H2O + Beta-1,3/1,4-glucan (Barley, n=1500, Glc beta1->3,4 Glc) -> 250 Beta-1,3/1,4-glucan (Barley, n=6, Glc beta1->3,4 Glc)  (extracellular space)
   Genes: WP_067640174.1

4. Glucan hydrolysis by beta-1,4- and beta-1,3 glucosidase (GLS3e)
   309 H2O + Beta-1,3/1,4-glucan (Barley, n=1500, Glc beta1->3,4 Glc) -> 180 Beta-1,3/1,4-glucan (Barley, n=4, Glc beta1->3,4 Glc) + 130 Beta-1,3/1,4-glucan (Barley, n=6, Glc beta1->3,4 Glc)  (extracellular space)
   Genes: WP_067640174.1

5. Glucan hydrolysis by beta-1,4- and beta-1,3 glucosidase (GLSe)
   374 H2O + Beta-1,3/1,4-glucan (Barley, n=1500, Glc beta1->3,4 Glc) -> 375 Beta-1,3/1,4-glucan (Barley, n=4, Glc beta1->3,4 Glc)  (extracellular space)
   Genes: WP_067640174.1

Genes: WP_067631389.1, WP_067637227.1, WP_067640174.1